Ubiquinone biosynthesis in Phycisphaera mikurensis NBRC 102666

Genome GCF_000284115.1 (Planctomycetota); 5 of 9 orthologous groups present.

- UbiA, 4-hydroxybenzoate polyprenyltransferase (COG0382; EC 2.5.1.39): PSMK_RS00070 (WP_014435392.1, 313 aa), PSMK_RS00390 (WP_014435464.1, 332 aa)
- UbiD, 3-polyprenyl-4-hydroxybenzoate decarboxylase catalytic subunit (COG0043; EC 4.1.1.98): PSMK_RS07195 (WP_014436891.1, 589 aa)
- UbiX, 3-polyprenyl-4-hydroxybenzoate decarboxylase partner subunit (COG0163; EC 2.5.1.129): PSMK_RS00075 (WP_014435393.1, 211 aa)
- AarF, Probable protein kinase of UbiI (COG0661): PSMK_RS03515 (WP_014436122.1, 582 aa)
- UbiG, 2-polyprenyl-6-hydroxyphenol methylase (COG2227; EC 2.1.1.222): PSMK_RS00030 (WP_053230016.1, 264 aa), PSMK_RS05520 (WP_014436541.1, 209 aa), PSMK_RS12610 (WP_014437998.1, 306 aa), PSMK_RS14405 (WP_014438363.1, 237 aa), PSMK_RS18955 (WP_014437075.1, 245 aa)
Not found in this genome: UbiC (COG3161), UbiH (COG0654), COQ7 (COG2941), COQ4 (COG5031)
